S-adenosylmethioninamine biosynthesis in Campylorhamphus procurvoides

Class: Amine and polyamine biosynthesis. Proteins placed by automatic annotation (unreviewed entries).

Sub-pathway: S-adenosylmethioninamine from S-adenosyl-L-methionine
Step 1 of 1: adenosylmethionine decarboxylase (EC 4.1.1.50). Genes: Amd1 (CAMPRO_R05450, A0A851MBX4)
  S-adenosyl-L-methionine + H(+) = S-adenosyl 3-(methylsulfanyl)propylamine + CO2 [RHEA:15981]
